# Lipoic acid metabolism - Pseudoalteromonas sp. MT33b
KEGG pathway psmb00785
Organism: Pseudoalteromonas sp. MT33b (Prokaryotes > Bacteria > other Gammaproteobacteria > Pseudoalteromonas)
Derived from the reference map by orthology, which does not show that the pathway is active here.
Class: Metabolism > Metabolism of cofactors and vitamins

Pyruvate oxidation, pyruvate => acetyl-CoA (module M00307, complete in this genome):
1. Pyruvate + Thiamin diphosphate => 2-(alpha-Hydroxyethyl)thiamine diphosphate. Pyruvate + Thiamin diphosphate <=> 2-(alpha-Hydroxyethyl)thiamine diphosphate + CO2 (R00014, EC 1.2.4.1). Catalysed by pyruvate dehydrogenase E1 component: aceE (H3302_13145).
2. 2-(alpha-Hydroxyethyl)thiamine diphosphate + Enzyme N6-(lipoyl)lysine <=> [Dihydrolipoyllysine-residue acetyltransferase] S-acetyldihydrolipoyllysine + Thiamin diphosphate (R03270, EC 1.2.4.1). Catalysed by pyruvate dehydrogenase E1 component: aceE.
3. [Dihydrolipoyllysine-residue acetyltransferase] S-acetyldihydrolipoyllysine => Acetyl-CoA + Enzyme N6-(dihydrolipoyl)lysine. Acetyl-CoA + Enzyme N6-(dihydrolipoyl)lysine <=> CoA + [Dihydrolipoyllysine-residue acetyltransferase] S-acetyldihydrolipoyllysine (R02569, EC 2.3.1.12). Catalysed by pyruvate dehydrogenase E2 component (dihydrolipoyllysine-residue acetyltransferase): aceF (H3302_13140).
  Alternative to steps 1-3: Pyruvate => Acetyl-CoA. Pyruvate + CoA + NAD+ <=> Acetyl-CoA + CO2 + NADH + H+ (R00209, EC 1.2.1.104). Catalysed by pyruvate dehydrogenase E1 component: aceE; dihydrolipoyl dehydrogenase: lpdA (H3302_13135); pyruvate dehydrogenase E2 component (dihydrolipoyllysine-residue acetyltransferase): aceF.
4. Enzyme N6-(dihydrolipoyl)lysine <=> Enzyme N6-(lipoyl)lysine. Enzyme N6-(dihydrolipoyl)lysine + NAD+ <=> Enzyme N6-(lipoyl)lysine + NADH + H+ (R07618, EC 1.8.1.4). Catalysed by dihydrolipoyl dehydrogenase: lpdA.

Lipoic acid biosynthesis, plants and bacteria, octanoyl-ACP => dihydrolipoyl-E2/H (module M00881, complete in this genome):
1. Octanoyl-[acp] => [Lipoyl-carrier protein E2]-N6-octanoyl-L-lysine. Octanoyl-[acp] + Lipoyl-carrier protein E2 <=> [Lipoyl-carrier protein E2]-N6-octanoyl-L-lysine + Acyl-carrier protein (R12427, EC 2.3.1.181). Catalysed by lipoyl(octanoyl) transferase: lipB (H3302_10240).
2. [Lipoyl-carrier protein E2]-N6-octanoyl-L-lysine => Enzyme N6-(dihydrolipoyl)lysine. [Lipoyl-carrier protein E2]-N6-octanoyl-L-lysine + [Fe-S] cluster scaffold protein carrying a [4Fe-4S]2+ cluster + 2 S-Adenosyl-L-methionine + 2 Reduced [2Fe-2S] ferredoxin + 8 H+ <=> Enzyme N6-(dihydrolipoyl)lysine + [Fe-S] cluster scaffold protein + 2 Hydrogen sulfide + 4 Fe2+ + 2 L-Methionine + 2 5'-Deoxyadenosine + 2 Oxidized [2Fe-2S] ferredoxin (R12423, EC 2.8.1.8). Catalysed by lipoyl synthase: lipA (H3302_10245).
3. From the substrate of step 1: Octanoyl-[acp] => [Glycine cleavage system H]-N6-octanoyl-L-lysine. Octanoyl-[acp] + Glycine cleavage system H <=> [Glycine cleavage system H]-N6-octanoyl-L-lysine + Acyl-carrier protein (R12428, EC 2.3.1.181). Catalysed by lipoyl(octanoyl) transferase: lipB.
4. [Glycine cleavage system H]-N6-octanoyl-L-lysine => Dihydrolipoylprotein. [Glycine cleavage system H]-N6-octanoyl-L-lysine + [Fe-S] cluster scaffold protein carrying a [4Fe-4S]2+ cluster + 2 S-Adenosyl-L-methionine + 2 Reduced [2Fe-2S] ferredoxin + 8 H+ <=> Dihydrolipoylprotein + [Fe-S] cluster scaffold protein + 2 Hydrogen sulfide + 4 Fe2+ + 2 L-Methionine + 2 5'-Deoxyadenosine + 2 Oxidized [2Fe-2S] ferredoxin (R12424, EC 2.8.1.8). Catalysed by lipoyl synthase: lipA.

Glycine cleavage system (module M00621, complete in this genome):
1. Glycine + Lipoylprotein <=> [Protein]-S8-aminomethyldihydrolipoyllysine + CO2 (R03425, EC 1.4.4.2). Catalysed by glycine cleavage system P protein (glycine dehydrogenase): gcvP (H3302_11475).
2. [Protein]-S8-aminomethyldihydrolipoyllysine + Tetrahydrofolate <=> Dihydrolipoylprotein + 5,10-Methylenetetrahydrofolate + Ammonia (R04125, EC 2.1.2.10). Catalysed by glycine cleavage system T protein (aminomethyltransferase): gcvT (H3302_11485).
3. Dihydrolipoylprotein <=> Lipoylprotein. Dihydrolipoylprotein + NAD+ <=> Lipoylprotein + NADH + H+ (R03815, EC 1.8.1.4). Catalysed by dihydrolipoyl dehydrogenase: lpdA.
4. From the substrate of step 2: Glycine + Tetrahydrofolate => Ammonia + 5,10-Methylenetetrahydrofolate. Glycine + Tetrahydrofolate + NAD+ <=> 5,10-Methylenetetrahydrofolate + Ammonia + CO2 + NADH + H+ (R01221, EC 1.4.1.27). Catalysed by glycine cleavage system P protein (glycine dehydrogenase): gcvP; dihydrolipoyl dehydrogenase: lpdA; glycine cleavage system T protein (aminomethyltransferase): gcvT; glycine cleavage system H protein: gcvH (H3302_11480).

Further reactions:
  Links Enzyme N6-(dihydrolipoyl)lysine + 2-Methylpropanoyl-CoA and [Dihydrolipoyllysine-residue (2-methylpropanoyl)transferase] S-(2-methylpropanoyl)dihydrolipoyllysine. 2-Methylpropanoyl-CoA + Enzyme N6-(dihydrolipoyl)lysine <=> CoA + [Dihydrolipoyllysine-residue (2-methylpropanoyl)transferase] S-(2-methylpropanoyl)dihydrolipoyllysine (R02662, EC 2.3.1.168). Catalysed by 2-oxoisovalerate dehydrogenase E2 component (dihydrolipoyl transacylase): H3302_08320.
  Links Enzyme N6-(dihydrolipoyl)lysine + (S)-2-Methylbutanoyl-CoA and [Dihydrolipoyllysine-residue (2-methylpropanoyl)transferase] S-(2-methylbutanoyl)dihydrolipoyllysine. (S)-2-Methylbutanoyl-CoA + Enzyme N6-(dihydrolipoyl)lysine <=> CoA + [Dihydrolipoyllysine-residue (2-methylpropanoyl)transferase] S-(2-methylbutanoyl)dihydrolipoyllysine (R03174, EC 2.3.1.168). Catalysed by 2-oxoisovalerate dehydrogenase E2 component (dihydrolipoyl transacylase): H3302_08320.
  Links Enzyme N6-(dihydrolipoyl)lysine + 3-Methylbutanoyl-CoA and [Dihydrolipoyllysine-residue (2-methylpropanoyl)transferase] S-(3-methylbutanoyl)dihydrolipoyllysine. 3-Methylbutanoyl-CoA + Enzyme N6-(dihydrolipoyl)lysine <=> CoA + [Dihydrolipoyllysine-residue (2-methylpropanoyl)transferase] S-(3-methylbutanoyl)dihydrolipoyllysine (R04097, EC 2.3.1.168). Catalysed by 2-oxoisovalerate dehydrogenase E2 component (dihydrolipoyl transacylase): H3302_08320.
  2-Oxoglutarate + Thiamin diphosphate => 3-Carboxy-1-hydroxypropyl-ThPP. 2-Oxoglutarate + Thiamin diphosphate <=> 3-Carboxy-1-hydroxypropyl-ThPP + CO2 (R00621, EC 1.2.4.2). Catalysed by 2-oxoglutarate dehydrogenase E1 component: H3302_07335.
  3-Carboxy-1-hydroxypropyl-ThPP + Enzyme N6-(lipoyl)lysine <=> [Dihydrolipoyllysine-residue succinyltransferase] S-succinyldihydrolipoyllysine + Thiamin diphosphate (R03316, EC 1.2.4.2). Catalysed by 2-oxoglutarate dehydrogenase E1 component: H3302_07335.
  Links Thiamin diphosphate + 3-Methyl-2-oxobutanoic acid and 2-Methyl-1-hydroxypropyl-ThPP. 3-Methyl-2-oxobutanoic acid + Thiamin diphosphate <=> 2-Methyl-1-hydroxypropyl-ThPP + CO2 (R07599, EC 1.2.4.4). Catalysed by 2-oxoisovalerate dehydrogenase E1 component subunit alpha: H3302_08330; 2-oxoisovalerate dehydrogenase E1 component subunit beta: H3302_08325.
  Links 2-Methyl-1-hydroxypropyl-ThPP + Enzyme N6-(lipoyl)lysine and Thiamin diphosphate + [Dihydrolipoyllysine-residue (2-methylpropanoyl)transferase] S-(2-methylpropanoyl)dihydrolipoyllysine. 2-Methyl-1-hydroxypropyl-ThPP + Enzyme N6-(lipoyl)lysine <=> [Dihydrolipoyllysine-residue (2-methylpropanoyl)transferase] S-(2-methylpropanoyl)dihydrolipoyllysine + Thiamin diphosphate (R07600, EC 1.2.4.4). Catalysed by 2-oxoisovalerate dehydrogenase E1 component subunit alpha: H3302_08330; 2-oxoisovalerate dehydrogenase E1 component subunit beta: H3302_08325.
  Links Thiamin diphosphate + 4-Methyl-2-oxopentanoate and 3-Methyl-1-hydroxybutyl-ThPP. 4-Methyl-2-oxopentanoate + Thiamin diphosphate <=> 3-Methyl-1-hydroxybutyl-ThPP + CO2 (R07601, EC 1.2.4.4). Catalysed by 2-oxoisovalerate dehydrogenase E1 component subunit alpha: H3302_08330; 2-oxoisovalerate dehydrogenase E1 component subunit beta: H3302_08325.
  Links 3-Methyl-1-hydroxybutyl-ThPP + Enzyme N6-(lipoyl)lysine and Thiamin diphosphate + [Dihydrolipoyllysine-residue (2-methylpropanoyl)transferase] S-(3-methylbutanoyl)dihydrolipoyllysine. 3-Methyl-1-hydroxybutyl-ThPP + Enzyme N6-(lipoyl)lysine <=> [Dihydrolipoyllysine-residue (2-methylpropanoyl)transferase] S-(3-methylbutanoyl)dihydrolipoyllysine + Thiamin diphosphate (R07602, EC 1.2.4.4). Catalysed by 2-oxoisovalerate dehydrogenase E1 component subunit alpha: H3302_08330; 2-oxoisovalerate dehydrogenase E1 component subunit beta: H3302_08325.
  Links Thiamin diphosphate + (S)-3-Methyl-2-oxopentanoic acid and 2-Methyl-1-hydroxybutyl-ThPP. (S)-3-Methyl-2-oxopentanoic acid + Thiamin diphosphate <=> 2-Methyl-1-hydroxybutyl-ThPP + CO2 (R07603, EC 1.2.4.4). Catalysed by 2-oxoisovalerate dehydrogenase E1 component subunit alpha: H3302_08330; 2-oxoisovalerate dehydrogenase E1 component subunit beta: H3302_08325.
  Links 2-Methyl-1-hydroxybutyl-ThPP + Enzyme N6-(lipoyl)lysine and Thiamin diphosphate + [Dihydrolipoyllysine-residue (2-methylpropanoyl)transferase] S-(2-methylbutanoyl)dihydrolipoyllysine. 2-Methyl-1-hydroxybutyl-ThPP + Enzyme N6-(lipoyl)lysine <=> [Dihydrolipoyllysine-residue (2-methylpropanoyl)transferase] S-(2-methylbutanoyl)dihydrolipoyllysine + Thiamin diphosphate (R07604, EC 1.2.4.4). Catalysed by 2-oxoisovalerate dehydrogenase E1 component subunit alpha: H3302_08330; 2-oxoisovalerate dehydrogenase E1 component subunit beta: H3302_08325.
  [Dihydrolipoyllysine-residue succinyltransferase] S-glutaryldihydrolipoyllysine => Enzyme N6-(dihydrolipoyl)lysine + Glutaryl-CoA. Glutaryl-CoA + Enzyme N6-(dihydrolipoyl)lysine <=> CoA + [Dihydrolipoyllysine-residue succinyltransferase] S-glutaryldihydrolipoyllysine (R02571, EC 2.3.1.61). Catalysed by 2-oxoglutarate dehydrogenase E2 component (dihydrolipoamide succinyltransferase): odhB (H3302_07340).
  [Dihydrolipoyllysine-residue succinyltransferase] S-succinyldihydrolipoyllysine => Succinyl-CoA + Enzyme N6-(dihydrolipoyl)lysine. Succinyl-CoA + Enzyme N6-(dihydrolipoyl)lysine <=> CoA + [Dihydrolipoyllysine-residue succinyltransferase] S-succinyldihydrolipoyllysine (R02570, EC 2.3.1.61). Catalysed by 2-oxoglutarate dehydrogenase E2 component (dihydrolipoamide succinyltransferase): odhB.

Compounds on the reference map, across all species:
CO2; Ammonia; Pyruvate; Acetyl-CoA; 2-Oxoglutarate; Glycine; Thiamin diphosphate; Succinyl-CoA; Tetrahydrofolate; 3-Methyl-2-oxobutanoic acid; 5,10-Methylenetetrahydrofolate; 4-Methyl-2-oxopentanoate; 2-Oxoadipate; Glutaryl-CoA; 2-Methylpropanoyl-CoA; (S)-3-Methyl-2-oxopentanoic acid; [Protein]-S8-aminomethyldihydrolipoyllysine; Octanoyl-CoA; Lipoylprotein; Dihydrolipoate; 3-Methylbutanoyl-CoA; Dihydrolipoylprotein; 2-(alpha-Hydroxyethyl)thiamine diphosphate; 3-Carboxy-1-hydroxypropyl-ThPP; Octanoyl-[acp]; [Dihydrolipoyllysine-residue succinyltransferase] S-glutaryldihydrolipoyllysine; Octanoic acid; Enzyme N6-(lipoyl)lysine; Enzyme N6-(dihydrolipoyl)lysine; 3-Methyl-1-hydroxybutyl-ThPP; [Dihydrolipoyllysine-residue (2-methylpropanoyl)transferase] S-(3-methylbutanoyl)dihydrolipoyllysine; 2-Methyl-1-hydroxypropyl-ThPP; [Dihydrolipoyllysine-residue (2-methylpropanoyl)transferase] S-(2-methylpropanoyl)dihydrolipoyllysine; 2-Methyl-1-hydroxybutyl-ThPP; [Dihydrolipoyllysine-residue (2-methylpropanoyl)transferase] S-(2-methylbutanoyl)dihydrolipoyllysine; (S)-2-Methylbutanoyl-CoA; Lipoyl-AMP; (R)-Lipoate; [Dihydrolipoyllysine-residue succinyltransferase] S-succinyldihydrolipoyllysine; [Dihydrolipoyllysine-residue acetyltransferase] S-acetyldihydrolipoyllysine; [Glycine cleavage system H]-N6-octanoyl-L-lysine; [Lipoyl-carrier protein E2]-N6-octanoyl-L-lysine; Dihydrolipoyl-AMP; 4-Carboxy-1-hydroxybutyryl-ThPP

Modules complete in this genome:
  Glycine cleavage system (M00621)
  Pyruvate oxidation, pyruvate => acetyl-CoA (M00307)
  Lipoic acid biosynthesis, plants and bacteria, octanoyl-ACP => dihydrolipoyl-E2/H (M00881)

Related pathways:
  Citrate cycle (TCA cycle); Fatty acid biosynthesis; Glycine, serine and threonine metabolism; Valine, leucine and isoleucine degradation; Lysine degradation; Pyruvate metabolism
